Vesicle trafficking > multi-pathway trafficking regulation > target membrane fusion > regulation > regulatory ATPase (NSF/SEC18)
Oryza sativa Japonica Group, MapMan bin assignment (MapMan store resource 541)

Identifier: 22.5.3.2.4
Parent bin: Vesicle trafficking > multi-pathway trafficking regulation > target membrane fusion > regulation

Genes assigned to this bin (1):
- LOC4339340 (vesicle-fusing ATPase)
